EMBL GEMs Mesoplasma chauliocola ATCC 49578: Threonine and Lysine Metabolism
Organism: Mesoplasma chauliocola ATCC 49578
3 reactions and 1 gene.
The model file names no subsystems; reactions are grouped by the subsystem or pathway that their identifiers have in BiGG, VMH, KEGG or MetaCyc, so a group may be only a fragment of its pathway.

- H2O + N-Succinyl-LL-2,6-diaminoheptanedioate → LL-2,6-Diaminoheptanedioate + Succinate in the cytosol. Succinyl-diaminopimelate desuccinylase (EC 3.5.1.18), encoded by WP_027875615.1.
- 2-Oxoglutarate + N-Succinyl-LL-2,6-diaminoheptanedioate ⇌ L-Glutamate + N-Succinyl-2-L-amino-6-oxoheptanedioate in the cytosol. Succinyldiaminopimelate transaminase (EC 2.6.1.17), no gene assigned.
- H2O + Succinyl-CoA + 2,3,4,5-Tetrahydrodipicolinate → CoA + N-Succinyl-2-L-amino-6-oxoheptanedioate in the cytosol. Tetrahydrodipicolinate succinylase (EC 2.3.1.117), no gene assigned.